Lipopolysaccharide Biosynthesis / Recycling in Nitrospira defluvii
Subsystem of EMBL GEMs Nitrospira defluvii, a genome-scale metabolic model of Nitrospira defluvii. It holds 58 reactions and 24 genes.
The model file names no subsystems; reactions are grouped by the subsystem or pathway that their identifiers have in BiGG, VMH, KEGG or MetaCyc, so a group may be only a fragment of its pathway.

- D-Arabinose 5-phosphate + H2O + Phosphoenolpyruvate -> 3-Deoxy-D-manno-octulosonate 8-phosphate + Phosphate in the cytosol. 3-deoxy -D-manno-octulosonic -acid 8-phosphate synthase (EC 2.5.1.55), encoded by WP_013249086.1.
- H2O + 3-Deoxy-D-manno-octulosonate 8-phosphate -> 3-Deoxy-D-manno-2-octulosonate + Phosphate in the cytosol. 3-deoxy-manno-octulosonate-8-phosphatase (EC 3.1.3.45), encoded by WP_013249502.1.
- CTP + 3-Deoxy-D-manno-2-octulosonate -> CMP-3-deoxy-D-manno-octulosonate + Diphosphate in the cytosol. 3-deoxy-manno-octulosonate cytidylyltransferase (EC 2.7.7.38), encoded by WP_013249084.1.
- CMP-3-deoxy-D-manno-octulosonate + 2,3,2'3'-Tetrakis(beta-hydroxymyristoyl)-D-glucosaminyl-1,6-beta-D-glucosamine 1,4'-bisphosphate -> CMP + H+ + KDO-lipid IV(A) in the cytosol. 3-deoxy-D-manno-octulosonic acid transferase (EC 2.4.99.12), encoded by WP_049787340.1.
- CMP-3-deoxy-D-manno-octulosonate + KDO-lipid IV(A) -> CMP + H+ + KDO(2)-lipid IV(A) in the cytosol. 3-deoxy-D-manno-octulosonic acid transferase (EC 2.4.99.13), encoded by WP_049787340.1.
- Dodecanoyl-ACP (n-C12:0ACP) + KDO(2)-lipid IV(A) -> Acyl carrier protein + KDO(2)-lipid IV(A) with laurate in the cytosol. Endotoxin Synthesis (lauroyl transferase) (EC 2.3.1.241), encoded by WP_013248065.1.
- (R)-3-Hydroxytetradecanoyl-[acyl-carrier protein] + UDP-N-acetyl-D-glucosamine <-> Acyl carrier protein + UDP-3-O-(3-hydroxytetradecanoyl)-N-acetylglucosamine in the cytosol. UDP-N-acetylglucosamine acyltransferase (EC 2.3.1.129), encoded by WP_013249557.1.
- (R)-3-Hydroxytetradecanoyl-[acyl-carrier protein] + UDP-2-N-acetylglucose-2,3-diamine <-> Acyl carrier protein + H+ + UDP-3-N-(3-hydroxytetradecanoyl)-2-N-acetylglucosediamine in the cytosol. UDP-2-N-acetylglucose-2,3-diamine acyltransferase, encoded by WP_013249557.1.
- H2O + UDP-3-N-(3-hydroxytetradecanoyl)-2-N-acetylglucosediamine -> Acetate + UDP-3-N-(3-hydroxytetradecanoyl)-glucose-2,3-diamine in the cytosol. UDP-3-N-2-N-acetylglucosediamine deacetylase, no gene assigned.
- (R)-3-Hydroxytetradecanoyl-[acyl-carrier protein] + UDP-3-N-(3-hydroxytetradecanoyl)-glucose-2,3-diamine -> Acyl carrier protein + H+ + UDP-2,3-bis(3-hydroxytetradecanoyl)glucosediamine in the cytosol. UDP-3-N-(3-hydroxymyristoyl)glucosediamine 2-N-acyltransferase, encoded by WP_083817408.1.
- 2,3-Bis(3-hydroxytetradecanoyl)-beta-D-glucosediamine 1-phosphate + UDP-2,3-bis(3-hydroxytetradecanoyl)glucosediamine -> H+ + UDP + Lipid A Disaccharide (glucosediaminyl) in the cytosol. Lipid A disaccaride synthase (glucosediaminyl), encoded by WP_013249554.1.
- ATP + Lipid A Disaccharide (glucosediaminyl) -> ADP + H+ + 2,3,2'3'-Tetrakis(beta-hydroxymyristoyl)-D-glucosaminyl-1,6-beta-D-glucosediaminyl 1,4'-bisphosphate in the cytosol. Tetraacyldisaccharide 4'kinase (glucosediaminyl), encoded by WP_013249549.1.
- CMP-3-deoxy-D-manno-octulosonate + 2,3,2'3'-Tetrakis(beta-hydroxymyristoyl)-D-glucosaminyl-1,6-beta-D-glucosediaminyl 1,4'-bisphosphate -> CMP + H+ + KDO-lipid IV(A) (glucosediaminyl) in the cytosol. 3-deoxy-D-manno-octulosonic acid transferase (glucosediaminyl), encoded by WP_049787340.1.
- CMP-3-deoxy-D-manno-octulosonate + KDO-lipid IV(A) (glucosediaminyl) -> CMP + H+ + KDO(2)-lipid IV(A) (glucosediaminyl) in the cytosol. 3-deoxy-D-manno-octulosonic acid transferase (glucosediaminyl), encoded by WP_049787340.1.
- Dodecanoyl-ACP (n-C12:0ACP) + KDO(2)-lipid IV(A) (glucosediaminyl) -> Acyl carrier protein + KDO(2)-lipid IV(A) with laurate (glucosediaminyl) in the cytosol. Endotoxin Synthesis (lauroyl transferase) (glucosediaminyl), no gene assigned.
- Myristoyl-ACP (n-C14:0ACP) + KDO(2)-lipid IV(A) with laurate (glucosediaminyl) -> Acyl carrier protein + KDO(2)-lipid (A) (glucosediaminyl) in the cytosol. Endotoxin Synthesis (myristoyl transferase) (glucosediaminyl), no gene assigned.
- ADP-L-glycero-D-manno-heptose + KDO(2)-lipid (A) (glucosediaminyl) -> ADP + H+ + Heptosyl-kdo2-lipidA (glucosediaminyl) in the cytosol. Heptosyltransferase I (LPS core synthesis) (glucosediaminyl), encoded by WP_013248928.1.
- ADP-L-glycero-D-manno-heptose + Heptosyl-kdo2-lipidA (glucosediaminyl) -> ADP + H+ + Heptosyl-heptosyl-kdo2-lipidA (glucosediaminyl) in the cytosol. Heptosyltransferase II (LPS core synthesis) (glucosediaminyl), encoded by WP_013249548.1.
- UDPglucose + Heptosyl-heptosyl-kdo2-lipidA (glucosediaminyl) -> H+ + UDP + Glucosyl-heptosyl-heptosyl-kdo2-lipidA (glucosediamine) in the cytosol. Glucosyltransferase (LPS core synthesis) (glucosediamine) (glucosyl-(1->4Hep1)-heptosyl-(1->3)-heptosyl-(1->5)-kdo2-lipidA), encoded by WP_013249544.1.
- ADP-L-glycero-D-manno-heptose + Glucosyl-heptosyl-heptosyl-kdo2-lipidA (glucosediamine) -> ADP + H+ + Heptosyl-glucosyl-heptosyl-heptosyl-kdo2-lipidA (glucosediamine) in the cytosol. Heptosyltransferase (LPS core synthesis) (glucosediamine) (heptosyl-(1->3Hep2)-glucosyl-(1->4Hep1)-heptosyl-(1->3)-heptosyl-(1->5)-kdo2-lipidA), encoded by WP_083817470.1.
- ATP [cytosol] + H2O [cytosol] + Heptosyl-glucosyl-heptosyl-heptosyl-kdo2-lipidA (glucosediamine) [cytosol] -> ADP [cytosol] + H+ [cytosol] + Phosphate [cytosol] + Heptosyl-glucosyl-heptosyl-heptosyl-kdo2-lipidA (glucosediamine) [periplasm]. Geobacter metallireucens modelified lipid A transport via ABC system (periplasm), encoded by WP_013249553.1.
- Undecaprenyl phosphate-4-amino-4-deoxy-L-arabinose + Heptosyl-glucosyl-heptosyl-heptosyl-kdo2-lipidA (glucosediamine) -> Undecaprenyl phosphate + 4-Amino-4-deoxy-L-arabinose modified core oligosaccharide lipid A (G. metallireducens, variant 2) in the periplasm. 4-amino-4-deoxy-L-arabinotransferase (LPS lipid A modification, periplasmic face of membrane)), encoded by WP_013250571.1.
- ATP [cytosol] + H2O [cytosol] + 4-Amino-4-deoxy-L-arabinose modified core oligosaccharide lipid A (G. metallireducens, variant 2) [periplasm] -> ADP [cytosol] + H+ [cytosol] + Phosphate [cytosol] + 4-Amino-4-deoxy-L-arabinose modified core oligosaccharide lipid A (G. metallireducens, variant 2) [extracellular space]. G. metallireducens core lipid A transport via ABC system (periplasm to extracellular), no gene assigned.
- Undecaprenyl phosphate [periplasm] -> Undecaprenyl phosphate [cytosol]. Undecaprenyl phosphate transport (cytoplasm to periplasm), no gene assigned.
- Undecaprenyl phosphate + UDPgalactose -> UMP + Undecaprenyl-diphosphate-galactose in the cytosol. Galactosyltransferase LPS O antigen biosynthesis, no gene assigned.
- DTDP-L-rhamnose + Undecaprenyl-diphosphate-galactose -> DTDP + H+ + Undecaprenyl-diphosphate-galactose-rhamnose in the cytosol. Rhamnosyl transferase LPS O antigen biosynthesis, no gene assigned.
- GDP-D-mannose + Undecaprenyl-diphosphate-galactose-rhamnose -> GDP + H+ + Undecaprenyl-diphosphate-galactose-rhamnose-mannose in the cytosol. Mannosyl transferase LPS O antigen biosynthesis, no gene assigned.
- Undecaprenyl-diphosphate-galactose-rhamnose-mannose + CDP-abequose -> CDP + H+ + Undecaprenyl diphosphate galactose-rhamnose-mannose-abequose in the cytosol. Abequosyl transferase LPS O antigen biosynthesis, no gene assigned.
- H2O + UDP-2,3-bis(3-hydroxytetradecanoyl)glucosediamine -> 2 H+ + UMP + 2,3-Bis(3-hydroxytetradecanoyl)-beta-D-glucosediamine 1-phosphate in the cytosol. UDP-N-2,N-3-di-(3-hydroxyacyl)glucosediamine pyrophosphatase, no gene assigned.
- H2O + UDP-3-O-(3-hydroxytetradecanoyl)-N-acetylglucosamine -> Acetate + UDP-3-O-(3-hydroxytetradecanoyl)-D-glucosamine in the cytosol. UDP-3-O-acetylglucosamine deacetylase (EC 3.5.1.108), encoded by WP_013246775.1.
- (R)-3-Hydroxytetradecanoyl-[acyl-carrier protein] + UDP-3-O-(3-hydroxytetradecanoyl)-D-glucosamine -> Acyl carrier protein + H+ + UDP-2,3-bis(3-hydroxytetradecanoyl)glucosamine in the cytosol. UDP-3-O-(3-hydroxymyristoyl)glucosamine acyltransferase (EC 2.3.1.191), encoded by WP_083817408.1.
- 2,3-Bis(3-hydroxytetradecanoyl)-beta-D-glucosaminyl 1-phosphate + UDP-2,3-bis(3-hydroxytetradecanoyl)glucosamine -> H+ + Lipid A Disaccharide + UDP in the cytosol. Lipid A disaccaride synthase (EC 2.4.1.182), encoded by WP_013249554.1.
- ATP + Lipid A Disaccharide -> ADP + H+ + 2,3,2'3'-Tetrakis(beta-hydroxymyristoyl)-D-glucosaminyl-1,6-beta-D-glucosamine 1,4'-bisphosphate in the cytosol. Tetraacyldisaccharide 4'kinase (EC 2.7.1.130), encoded by WP_013249549.1.
- H2O + UDP-2,3-bis(3-hydroxytetradecanoyl)glucosamine -> 2 H+ + 2,3-Bis(3-hydroxytetradecanoyl)-beta-D-glucosaminyl 1-phosphate + UMP in the cytosol. UDP-sugar hydrolase (EC 3.6.1.54), no gene assigned.
- KDO(2)-lipid IV(A) with laurate + Myristoyl-ACP (n-C14:0ACP) -> Acyl carrier protein + KDO(2)-lipid (A) in the cytosol. Endotoxin Synthesis (myristoyl transferase) (EC 2.3.1.243), no gene assigned.
- ADP-L-glycero-D-manno-heptose + KDO(2)-lipid (A) -> ADP + H+ + Heptosyl-kdo2-lipidA in the cytosol. Heptosyltransferase I (LPS core synthesis) (EC 2.4), encoded by WP_013248928.1.
- ADP-L-glycero-D-manno-heptose + Heptosyl-kdo2-lipidA -> ADP + H+ + Heptosyl-heptosyl-kdo2-lipidA in the cytosol. Heptosyltransferase II (LPS core synthesis) (EC 2), encoded by WP_013249548.1 or WP_083817570.1.
- Heptosyl-heptosyl-kdo2-lipidA + UDPglucose -> H+ + UDP + Glucosyl-heptosyl-heptosyl-kdo2-lipidA in the cytosol. Glucosyltransferase (LPS core synthesis) (glucosyl-(1->4Hep1)-heptosyl-(1->3)-heptosyl-(1->5)-kdo2-lipidA), encoded by WP_013249544.1.
- ADP-L-glycero-D-manno-heptose + Glucosyl-heptosyl-heptosyl-kdo2-lipidA -> ADP + H+ + Heptosyl-glucosyl-heptosyl-heptosyl-kdo2-lipidA in the cytosol. Heptosyltransferase (LPS core synthesis) (heptosyl-(1->3Hep2)-glucosyl-(1->4Hep1)-heptosyl-(1->3)-heptosyl-(1->5)-kdo2-lipidA), encoded by WP_083817470.1.
- ATP [cytosol] + H2O [cytosol] + Heptosyl-glucosyl-heptosyl-heptosyl-kdo2-lipidA [cytosol] -> ADP [cytosol] + H+ [cytosol] + Phosphate [cytosol] + Heptosyl-glucosyl-heptosyl-heptosyl-kdo2-lipidA [periplasm]. Geobacter metallireucens modelified lipid A transport via ABC system (periplasm), encoded by WP_013249553.1.
- Undecaprenyl phosphate-4-amino-4-deoxy-L-arabinose + Heptosyl-glucosyl-heptosyl-heptosyl-kdo2-lipidA -> Undecaprenyl phosphate + 4-Amino-4-deoxy-L-arabinose modified core oligosaccharide lipid A (G. metallireducens, variant 1) in the periplasm. 4-amino-4-deoxy-L-arabinotransferase (LPS lipid A modification, periplasmic face of membrane)), encoded by WP_013250571.1.
- ATP [cytosol] + H2O [cytosol] + 4-Amino-4-deoxy-L-arabinose modified core oligosaccharide lipid A (G. metallireducens, variant 1) [periplasm] -> ADP [cytosol] + H+ [cytosol] + Phosphate [cytosol] + 4-Amino-4-deoxy-L-arabinose modified core oligosaccharide lipid A (G. metallireducens, variant 1) [extracellular space]. G. metallireducens core lipid A transport via ABC system (periplasm to extracellular), no gene assigned.
- ATP [cytosol] + H2O [cytosol] + KDO(2)-lipid (A) [cytosol] -> ADP [cytosol] + H+ [cytosol] + Phosphate [cytosol] + KDO(2)-lipid (A) [periplasm]. Lipid A transport via ABC system (periplasm), encoded by WP_013248360.1 or WP_013249553.1.
- KDO(2)-lipid (A) [periplasm] -> KDO(2)-lipid (A) [extracellular space]. Lipid A transport via vector (periplasm to extracellular), no gene assigned.
- Cis-hexadec-9-enoyl-[acyl-carrier protein] (n-C16:1) + KDO(2)-lipid IV(A) -> Acyl carrier protein + KDO(2)-lipid IV(A) with palmitoleoyl in the cytosol. Endotoxin Synthesis (palmitoleoyl ACP), encoded by WP_013248065.1.
- KDO(2)-lipid IV(A) with palmitoleoyl + Myristoyl-ACP (n-C14:0ACP) -> Acyl carrier protein + Cold adapted KDO(2)-lipid (A) in the cytosol. Endotoxin Synthesis (myristoyl transferase), no gene assigned.
- ATP [cytosol] + H2O [cytosol] + Cold adapted KDO(2)-lipid (A) [cytosol] -> ADP [cytosol] + H+ [cytosol] + Phosphate [cytosol] + Cold adapted KDO(2)-lipid (A) [periplasm]. Lipid (cold) A transport via ABC system (periplasm), encoded by WP_013248360.1.
- Cold adapted KDO(2)-lipid (A) [periplasm] -> Cold adapted KDO(2)-lipid (A) [extracellular space]. Cold lipid A transport via vector (periplasm to extracellular), no gene assigned.
- Sedoheptulose 7-phosphate -> D-Glycero-D-manno-heptose 7-phosphate in the cytosol. Sedoheptulose 7-phosphate isomerase (EC 5.3.1.28), encoded by WP_013250794.1.
- ATP + D-Glycero-D-manno-heptose 7-phosphate -> ADP + D-Glycero-D-manno-heptose 1,7-bisphosphate + H+ in the cytosol. D-glycero-D-manno-heptose 7-phosphate kinase, encoded by WP_013249083.1.
- D-Glycero-D-manno-heptose 1,7-bisphosphate + H2O -> D-Glycero-D-manno-heptose 1-phosphate + Phosphate in the cytosol. D-glycero-D-manno-heptose 1,7-bisphosphate phosphatase, no gene assigned.
- ATP + D-Glycero-D-manno-heptose 1-phosphate + H+ -> ADP-D-glycero-D-manno-heptose + Diphosphate in the cytosol. D-glycero-D-manno-hepose 1-phosphate adenyltransferase (EC 2.7.7.70), encoded by WP_013249083.1.
- ADP-D-glycero-D-manno-heptose -> ADP-L-glycero-D-manno-heptose in the cytosol. ADP-D-glycero-D-manno-heptose epimerase (EC 5.1.3.20), no gene assigned.
- Nicotinamide adenine dinucleotide + UDP-N-acetyl-D-glucosamine <-> H+ + Nicotinamide adenine dinucleotide - reduced + UDP-2-acetamido-2-deoxy-alpha-D-ribo-hexopyranos-3-ulose in the cytosol. UDP-N-acetylglucosamine 3-dehydrogenase, NAD-dependent, encoded by WP_013249555.1.
- L-Glutamate + UDP-2-acetamido-2-deoxy-alpha-D-ribo-hexopyranos-3-ulose <-> 2-Oxoglutarate + UDP-2-N-acetylglucose-2,3-diamine in the cytosol. UDP-2-acetamido-2-deoxy-alpha-D-ribo-hexopyranos-3-ulose 3-aminotransferase, encoded by WP_013249923.1.
- L-Glutamate + UDP-4-keto-pyranose <-> 2-Oxoglutarate + Uridine 5''-diphospho-{beta}-4-deoxy-4-amino-L-arabinose in the cytosol. UDP-4''-ketopentose:UDP-4-amino-4-deoxy-L-arabinose aminotransferase (EC 2.6.1.87), encoded by WP_013247476.1 or WP_013249212.1.
- Nicotinamide adenine dinucleotide + UDP-D-glucuronate -> CO2 + Nicotinamide adenine dinucleotide - reduced + UDP-4-keto-pyranose in the cytosol. UDP-glucuronate C-4'' decarboxylase (EC 1.1.1.305), no gene assigned.
- Undecaprenyl phosphate-4-amino-4-deoxy-L-arabinose [cytosol] -> Undecaprenyl phosphate-4-amino-4-deoxy-L-arabinose [periplasm]. Transport (cytoplasm to periplasm), no gene assigned.

Genes: WP_013248065.1, WP_013249544.1, WP_013249553.1, WP_013249083.1, WP_013248928.1, WP_013249548.1, WP_083817570.1, WP_083817470.1, WP_013249084.1, WP_013249502.1, WP_013249086.1, WP_013250571.1, WP_013248360.1, WP_013249554.1, WP_049787340.1, WP_013250794.1, WP_013249549.1, WP_083817408.1, WP_013249555.1, WP_013249923.1, WP_013249557.1, WP_013247476.1, WP_013249212.1, WP_013246775.1